Vesicle trafficking > post-Golgi trafficking > vesicle tethering > RAB-GTPase membrane association > RAB-GTPase geranylgeranyltransferase (RGT) complex > subunit beta
Glycine max, MapMan bin assignment (PLAZA 5.0)

Identifier: 22.3.4.4.1.2
Parent bin: Vesicle trafficking > post-Golgi trafficking > vesicle tethering > RAB-GTPase membrane association > RAB-GTPase geranylgeranyltransferase (RGT) complex

Genes assigned to this bin (1):
- LOC100793642 (geranylgeranyl transferase type-2 subunit beta-like)
